2881271.3 (emmamglass/ProbioticsAndWomensHealth): Folate biosynthesis
Organism: Faecalibacterium longum CLA-AA-H243
9 reactions and 13 genes.
The model file names no subsystems; reactions are grouped by the subsystem or pathway that their identifiers have in BiGG, VMH, KEGG or MetaCyc, so a group may be only a fragment of its pathway.
Identifiers like step:IC006_1222 are KEGG genes, often of other species, which seem to stand in for this genome's matching genes.

1. Molybdenum Cofactor Biosynthesis Protein 1, EC 4.1.99.18
   GTP + H2O -> PPi + 8-amino-2,12,12-trihydroxy-4,4a,5a,6,9,10,11,11a,12,12a-decahydro-[1,3,2]dioxaphosphinino[4',5':5,6]pyrano[3,2-g]pteridine 2-oxide + H+  (cytosol)
   Genes: step:IC006_1222 or mig:Metig_1758 or dvu:DVU0580 or aex:Astex_0389 or fpr:FP2_25960

2. Aminodeoxychorismate Synthase, EC 2.6.1.85
   Chorismate + L-Glutamine <-> ADC + L-Glutamate  (cytosol)
   Genes: hco:LOKO_02855 or rha:RHA1_ro06665

3. 7,8-dihydrofolate synthetase, EC 6.3.2.12, 6.3.2.17
   Dihydropteroate + ATP + L-Glutamate -> Dihydrofolate + ADP + Phosphate + H+  (cytosol)
   Genes: fpr:FP2_27080 or fpr:FP2_15280

4. Gtp 8,9-Hydrolase, EC 3.5.4.16
   H2O + GTP -> Formamidopyrimidine nucleoside triphosphate + H+  (cytosol)
   Genes: capr:EQM14_06850

5. Formamidopyrimidine Nucleoside Triphosphate Amidohydrolase, EC 3.5.4.16
   H2O + Formamidopyrimidine nucleoside triphosphate <-> 2,5-Diaminopyrimidine nucleoside triphosphate + Formate + H+  (cytosol)
   Genes: capr:EQM14_06850

6. 2,5-Diaminopyrimidine Nucleoside Triphosphate Mutase, EC 3.5.4.16
   2,5-Diaminopyrimidine nucleoside triphosphate <-> 2,5-Diamino-6-(5'-triphosphoryl-3',4'-trihydroxy-2'-oxopentyl)- amino-4-oxopyrimidine  (cytosol)
   Genes: capr:EQM14_06850

7. 2-Amino-4-Hydroxy-6-(Erythro-1,2,3-Trihydroxypropyl) Dihydropteridine Triphosphate Hydrolase, EC 3.5.4.16
   2,5-Diamino-6-(5'-triphosphoryl-3',4'-trihydroxy-2'-oxopentyl)- amino-4-oxopyrimidine -> H2O + 7,8-Dihydroneopterin 3'-triphosphate  (cytosol)
   Genes: capr:EQM14_06850

8. 2-Amino-4-Hydroxy-6-(Erythro-1,2,3-Trihydroxypropyl) Dihydropteridine Triphosphate Phosphohydrolase (Alkaline Optimum), EC 3.1.3.1
   7,8-Dihydroneopterin 3'-triphosphate + 3 H2O -> Dihydroneopterin + 3 Phosphate + 2 H+  (cytosol)
   Genes: fpr:FP2_24540 or pmo:Pmob_1448

9. Dihydroneopterin triphosphate pyrophosphatase, EC 3.6.1.-, 3.6.1.67
   H2O + 7,8-Dihydroneopterin 3'-triphosphate -> Dihydroneopterin phosphate + PPi + H+  (cytosol)
   Genes: fre:Franean1_4065